# Secondary metabolism > terpenoids > carotenoid biosynthesis > carotenes > phytoene synthase (PSY)

Organism: Zoysia japonica ssp. nagirizaki
Source: MapMan bin assignment (PLAZA 5.0)

Genes assigned to this bin (6):
- Zjn_sc00088.1.g00610.1.sm.mk
- Zjn_sc00135.1.g00760.1.am.mk
- Zjn_sc00068.1.g03700.1.sm.mkhc
- Zjn_sc00008.1.g00200.1.sm.mkhc
- Zjn_sc00041.1.g02000.1.sm.mkhc
- Zjn_sc00105.1.g00500.1.am.mk

Identifier: 9.1.6.1.1
Parent bin: Secondary metabolism > terpenoids > carotenoid biosynthesis > carotenes
